EMBL GEMs Roseovarius tolerans DSM 11457: Amino acids and related molecules
Organism: Roseovarius tolerans DSM 11457
10 reactions and 8 genes.
The model file names no subsystems; reactions are grouped by the subsystem or pathway that their identifiers have in BiGG, VMH, KEGG or MetaCyc, so a group may be only a fragment of its pathway.

- L-Arginine + H2O -> Urea + L Ornithine in the cytosol. Arginase (EC 3.5.3.1), encoded by WP_050661297.1.
- Carbamoyl phosphate + L Ornithine <-> L-Citrulline + H+ + Phosphate in the cytosol. Ornithine carbamoyltransferase (EC 2.1.3.3), encoded by WP_074784970.1.
- (R)-2,3-Dihydroxy-3-methylpentanoate -> H2O + R 2 Oxo 3 methylpentanoate in the cytosol. Dihydroxy acid dehydratase  2 3 dihydroxy 3 methylpentanoate, encoded by WP_074787862.1.
- H2O + L-Isoleucine + NAD+ <-> H+ + NADH + Ammonium + R 2 Oxo 3 methylpentanoate in the cytosol. Isoleucine dehydrogenase (EC 1.4.1.20, 1.4.1.9), encoded by WP_074788000.1.
- L-Glutamate + 3-(Imidazol-4-yl)-2-oxopropyl phosphate -> 2-Oxoglutarate + H+ + L-Histidinol phosphate in the cytosol. Histidinol phosphate transaminase (EC 2.6.1.9), encoded by WP_050661681.1.
- L-Cysteine + H2O -> H+ + Hydrogen sulfide + Ammonium + Pyruvate in the cytosol. Tryptophanase  L cysteine (EC 4.4.1.1, 4.4.1.28, 4.4.1.8), encoded by WP_074784943.1.
- Reduced thioredoxin + L methionine R oxide -> H2O + L-Methionine + Oxidized thioredoxin in the cytosol. L methionine R oxide reductase  trdrd, encoded by WP_074787860.1.
- Hydrogen peroxide + L-Methionine -> H2O + L methionine R oxide in the cytosol. L methionine R oxide  H2O2, encoded by WP_074787860.1.
- Hydrogen peroxide + L-Methionine -> H2O + L Methionine S oxide in the cytosol. L methionine S oxide reductase  H2O2, encoded by WP_074787818.1.
- Reduced thioredoxin + L Methionine S oxide -> H2O + L-Methionine + Oxidized thioredoxin in the cytosol. L methionine S oxide reductase  trdrd (EC 1.8.4.13, 1.8.4.14), encoded by WP_074787818.1.

Genes: WP_050661297.1, WP_074787862.1, WP_050661681.1, WP_074788000.1, WP_074787860.1, WP_074787818.1, WP_074784970.1, WP_074784943.1